A KEGG organism pathway
Organism: Companilactobacillus farciminis (Prokaryotes > Bacteria > Bacilli > Companilactobacillus)
Derived from the reference map by orthology, which does not show that the pathway is active here.

Genes:
* LF20184_06620: endonuclease III [K10773; EC 3.2.2.-, 4.2.99.18]
* LF20184_09095: uracil-DNA glycosylase [K03648; EC 3.2.2.27]
* LF20184_04435: 3-methyladenine DNA glycosylase [K03652; EC 3.2.2.21]
* LF20184_05015: DNA-formamidopyrimidine glycosylase [K10563; EC 3.2.2.23, 4.2.99.18]
* LF20184_03865: DNA repair protein [K01247; EC 3.2.2.21]
* LF20184_01850: 3-methyladenine DNA glycosylase [K01246; EC 3.2.2.20]
* LF20184_09070: exodeoxyribonuclease III [K01142; EC 3.1.11.2]
* LF20184_06465: deoxyribonuclease IV [K01151; EC 3.1.21.2]
* LF20184_05010: DNA polymerase I [K02335; EC 2.7.7.7]
* LF20184_05730: single-stranded-DNA-specific exonuclease RecJ [K07462; EC 3.1.-.-]
* ligA (LF20184_02910): DNA ligase (NAD(+)) LigA [K01972; EC 6.5.1.2]

Name of this pathway: Base excision repair - Companilactobacillus farciminis
KEGG pathway lfm03410
Class: Genetic Information Processing > Replication and repair

Base excision repair (BER) is the predominant DNA damage repair pathway for the processing of small base lesions, derived from oxidation and alkylation damages. BER is normally defined as DNA repair initiated by lesion-specific DNA glycosylases and completed by either of the two sub-pathways: short-patch BER where only one nucleotide is replaced and long-patch BER where 2-13 nucleotides are replaced. Each sub-pathway of BER relies on the formation of protein complexes that assemble at the site of the DNA lesion and facilitate repair in a coordinated fashion. This process of complex formation appears to provide an increase in specificity and efficiency to the BER pathway, thereby facilitating the maintenance of genome integrity by preventing the accumulation of highly toxic repair intermediates.
